AMP biosynthesis via salvage pathway in Labrys okinawensis

Class: Purine metabolism. Proteins placed by automatic annotation (unreviewed entries).

Sub-pathway: AMP from ADP
Step 1 of 1: adenylate kinase (EC 2.7.4.3). Genes: adk (C5L14_13720, A0A2S9QAN4)
  AMP + ATP = 2 ADP [RHEA:12973]

Sub-pathway: AMP from adenine
Step 1 of 1: adenine phosphoribosyltransferase (EC 2.4.2.7). Genes: apt (C5L14_08495, A0A2S9QF06)
  AMP + diphosphate = 5-phospho-alpha-D-ribose 1-diphosphate + adenine [RHEA:16609]
